Pathway: Ribosome - Cellulomonas iranensis
KEGG pathway cira03010
Organism: Cellulomonas iranensis (Prokaryotes > Bacteria > Actinomycetota > Cellulomonas)
Genes are placed on KEGG's reference pathway by orthology. The organism may not use every step.
Class: Genetic Information Processing > Translation

Genes:
LFM56_10065: 16S ribosomal RNA [K01977]
LFM56_12795: 16S ribosomal RNA [K01977]
LFM56_10060: 23S ribosomal RNA [K01980]
LFM56_12790: 23S ribosomal RNA [K01980]
rrf (LFM56_10055): 5S ribosomal RNA [K01985]
rrf (LFM56_12785): 5S ribosomal RNA [K01985]
rpsA (LFM56_08250): 30S ribosomal protein S1 [K02945]
rpsB (LFM56_10820): 30S ribosomal protein S2 [K02967]
rpsC (LFM56_04770): 30S ribosomal protein S3 [K02982]
rpsD (LFM56_09175): 30S ribosomal protein S4 [K02986]
rpsE (LFM56_04825): 30S ribosomal protein S5 [K02988]
rpsF (LFM56_00130): 30S ribosomal protein S6 [K02990]
rpsG (LFM56_04720): 30S ribosomal protein S7 [K02992]
rpsH (LFM56_04810): 30S ribosomal protein S8 [K02994]
rpsI (LFM56_04925): 30S ribosomal protein S9 [K02996]
rpsJ (LFM56_04735): 30S ribosomal protein S10 [K02946]
rpsK (LFM56_04870): 30S ribosomal protein S11 [K02948]
rpsL (LFM56_04715): 30S ribosomal protein S12 [K02950]
rpsM (LFM56_04865): 30S ribosomal protein S13 [K02952]
LFM56_04805: type Z 30S ribosomal protein S14 [K02954]
rpsN (LFM56_17220): 30S ribosomal protein S14 [K02954]
rpsO (LFM56_10705): 30S ribosomal protein S15 [K02956]
rpsP (LFM56_10890): 30S ribosomal protein S16 [K02959]
rpsR (LFM56_00140): 30S ribosomal protein S18 [K02963]
rpsS (LFM56_04760): 30S ribosomal protein S19 [K02965]
rpsT (LFM56_06945): 30S ribosomal protein S20 [K02968]
rplA (LFM56_04650): 50S ribosomal protein L1 [K02863]
rplB (LFM56_04755): 50S ribosomal protein L2 [K02886]
rplD (LFM56_04745): 50S ribosomal protein L4 [K02926]
rplE (LFM56_04800): 50S ribosomal protein L5 [K02931]
rplF (LFM56_04815): 50S ribosomal protein L6 [K02933]
rplI (LFM56_00145): 50S ribosomal protein L9 [K02939]
rplJ (LFM56_04675): 50S ribosomal protein L10 [K02864]
rplK (LFM56_04645): 50S ribosomal protein L11 [K02867]
rplL (LFM56_04680): 50S ribosomal protein L7/L12 [K02935]
rplM (LFM56_04920): 50S ribosomal protein L13 [K02871]
rplN (LFM56_04790): 50S ribosomal protein L14 [K02874]
rplO (LFM56_04835): 50S ribosomal protein L15 [K02876]
rplP (LFM56_04775): 50S ribosomal protein L16 [K02878]
rplQ (LFM56_04880): 50S ribosomal protein L17 [K02879]
rplR (LFM56_04820): 50S ribosomal protein L18 [K02881]
rplS (LFM56_10870): 50S ribosomal protein L19 [K02884]
rplT (LFM56_10185): 50S ribosomal protein L20 [K02887]
rplU (LFM56_06680): 50S ribosomal protein L21 [K02888]
rplV (LFM56_04765): 50S ribosomal protein L22 [K02890]
rplW (LFM56_04750): 50S ribosomal protein L23 [K02892]
rplX (LFM56_04795): 50S ribosomal protein L24 [K02895]
LFM56_13945: 50S ribosomal protein L25/general stress protein Ctc [K02897]
rpmA (LFM56_06685): 50S ribosomal protein L27 [K02899]
rpmB (LFM56_06575): 50S ribosomal protein L28 [K02902]
rpmB (LFM56_17230): 50S ribosomal protein L28 [K02902]
rpmC (LFM56_04780): 50S ribosomal protein L29 [K02904]
rpmD (LFM56_04830): 50S ribosomal protein L30 [K02907]
rpmE (LFM56_12975): 50S ribosomal protein L31 [K02909]
LFM56_17215: type B 50S ribosomal protein L31 [K02909]
rpmF (LFM56_06625): 50S ribosomal protein L32 [K02911]
rpmF (LFM56_17205): 50S ribosomal protein L32 [K02911]
rpmG (LFM56_04555): 50S ribosomal protein L33 [K02913]
rpmG (LFM56_17225): 50S ribosomal protein L33 [K02913]
rpmH (LFM56_00010): 50S ribosomal protein L34 [K02914]
rpmI (LFM56_10190): 50S ribosomal protein L35 [K02916]
rpmJ (LFM56_04860): 50S ribosomal protein L36 [K02919]
ykgO (LFM56_17210): type B 50S ribosomal protein L36 [K02919]
